Organism: Streptomyces tirandamycinicus. Proteins placed by automatic annotation (unreviewed entries).

Member: beta-ketoacyl-[acyl-carrier-protein] synthase III (EC 2.3.1.180). Genes: fabH (DDW44_06085, A0A2S1SPV0), fabH (DDW44_26565, A0A2S1SZW7)
  malonyl-[ACP] + acetyl-CoA + H(+) = 3-oxobutanoyl-[ACP] + CO2 + CoA [RHEA:12080]
Member: 3-oxoacyl-[acyl-carrier-protein] reductase (EC 1.1.1.100). Genes: fabG (DDW44_07505, A0A2S1SQI9)
  a (3R)-hydroxyacyl-[ACP] + NADP(+) = a 3-oxoacyl-[ACP] + NADPH + H(+) [RHEA:17397]
Member: beta-ketoacyl-[acyl-carrier-protein] synthase I (EC 2.3.1.41); beta-ketoacyl-[acyl-carrier-protein] synthase II (EC 2.3.1.179). Genes: fabF (DDW44_06095, A0A2S1SPS0)
  a fatty acyl-[ACP] + malonyl-[ACP] + H(+) = a 3-oxoacyl-[ACP] + holo-[ACP] + CO2 [RHEA:22836]
  (9Z)-hexadecenoyl-[ACP] + malonyl-[ACP] + H(+) = 3-oxo-(11Z)-octadecenoyl-[ACP] + holo-[ACP] + CO2 [RHEA:55040]
Other members. Genes: acpP (DDW44_06090, A0A2S1SPY9)

Pathway: fatty acid biosynthesis (lipid metabolism) in Streptomyces tirandamycinicus.
